Organism: Sphingobium jiangsuense. Proteins placed by automatic annotation (unreviewed entries).

Sub-pathway: D-glyceraldehyde 3-phosphate and beta-D-fructose 6-phosphate from D-ribose 5-phosphate and D-xylulose 5-phosphate (non-oxidative stage)
Step 2 of 3: transaldolase (EC 2.2.1.2). Genes: tal (GGR43_003449, A0A7W6FR21)
  D-sedoheptulose 7-phosphate + D-glyceraldehyde 3-phosphate = D-erythrose 4-phosphate + beta-D-fructose 6-phosphate [RHEA:17053]

Sub-pathway: D-ribulose 5-phosphate from D-glucose 6-phosphate (oxidative stage)
Step 1 of 3: glucose-6-phosphate dehydrogenase (NADP(+)) (EC 1.1.1.49); glucose-6-phosphate dehydrogenase [NAD(P)(+)] (EC 1.1.1.363). Genes: zwf (GGR43_000015, A0A7W6BFU8)
  D-glucose 6-phosphate + NADP(+) = 6-phospho-D-glucono-1,5-lactone + NADPH + H(+) [RHEA:15841]
Step 2 of 3: 6-phosphogluconolactonase (EC 3.1.1.31). Genes: pgl (GGR43_002674, A0A7W6FQB4)
  6-phospho-D-glucono-1,5-lactone + H2O = 6-phospho-D-gluconate + H(+) [RHEA:12556]

Pathway: pentose phosphate pathway (carbohydrate degradation) in Sphingobium jiangsuense.
